Organism: Punica granatum
Source: MapMan bin assignment (PLAZA 5.0)

Genes assigned to this bin (1):
- PGR031G0224

MapMan bin: Amino acid metabolism > amino acid racemization > PLP-dependent serine racemase
Identifier: 4.3.1
Parent bin: Amino acid metabolism > amino acid racemization
